16S rRNA modification in Tatumella citrea DSM 13699

Genome GCF_002163585.1 (Gammaproteobacteria); 12 of 16 orthologous groups present.

- RsmA, 16S rRNA A1518 and A1519 N6-dimethyltransferase RsmA/KsgA/DIM1 (COG0030; EC 2.1.1.182): A7K98_RS16485 (WP_087489539.1, 274 aa)
- RsmB, 16S rRNA C967 or C1407 C5-methylase, RsmB/RsmF family (COG0144; EC 2.1.1.176): A7K98_RS00715 (WP_087486838.1, 430 aa), A7K98_RS10745 (WP_087488553.1, 475 aa)
- RsmC, 16S rRNA G1207 or 23S rRNA G1835 methylase RsmC/RlmG (COG2813; EC 2.1.1.172;EC 2.1.1.174): A7K98_RS16785 (WP_087489592.1, 343 aa), A7K98_RS17025 (WP_087489629.1, 374 aa)
- RsmD, 16S rRNA G966 N2-methylase RsmD (COG0742; EC 2.1.1.171): A7K98_RS00165 (WP_087486759.1, 199 aa)
- RsmE, 16S rRNA U1498 N3-methylase RsmE (COG1385; EC 2.1.1.193): A7K98_RS04000 (WP_087487409.1, 243 aa)
- RsmG, 16S rRNA G527 N7-methylase RsmG (COG0357; EC 2.1.1.170): A7K98_RS20470 (WP_087490185.1, 208 aa)
- RmsH, 16S rRNA C1402 N4-methylase RsmH (COG0275; EC 2.1.1.199): A7K98_RS16375 (WP_087489518.1, 313 aa)
- RsmI, 16S rRNA C1402 (ribose-2'-O) methylase RsmI (COG0313; EC 2.1.1.198): A7K98_RS17110 (WP_087489645.1, 291 aa)
- RimM, 16S rRNA maturation factor RimM (COG0806): A7K98_RS05020 (WP_087490366.1, 182 aa)
- RsuA, 16S rRNA U516 or 23S rRNA U2605 pseudouridylate synthase RsuA (COG1187; EC 5.4.99.19): A7K98_RS07800 (WP_087488037.1, 206 aa), A7K98_RS10320 (WP_087488483.1, 307 aa), A7K98_RS13580 (WP_087489048.1, 243 aa), A7K98_RS18750 (WP_087489910.1, 288 aa)
- YbeY, 16S rRNA maturation RNase YbeY (COG0319): A7K98_RS06070 (WP_087487754.1, 159 aa)
- RlmE, 16S rRNA U1369 methylase RlmE/FtsJ (COG0293): A7K98_RS01240 (WP_087486923.1, 209 aa)
Not found in this genome: IMP4 (COG2136), Nop10 (COG2260), Tsr3 (COG2042), GAR1 (COG3277)
